Pathway: O-Antigen repeat unit biosynthesis - Corynebacterium accolens
KEGG pathway cacc00542
Organism: Corynebacterium accolens (Prokaryotes > Bacteria > Actinomycetota > Corynebacterium)
Genes are placed on KEGG's reference pathway by orthology. The organism may not use every step.
Class: Metabolism > Glycan biosynthesis and metabolism

[Genes]
* wecA (CACC_05290): Decaprenyl-phosphate N-acetylglucosaminephosphotransferase [K02851; EC 2.7.8.33, 2.7.8.35]
